A KEGG organism pathway
Organism: Acanthisitta chloris (rifleman) (Eukaryotes > Animals > Birds > Passeriformes)
Projected from a reference pathway through KEGG orthologs, so not all of it need apply to this organism.

## Reaction sequence 1
1) Palmitoyl-CoA => 3-Dehydrosphinganine. Palmitoyl-CoA + L-Serine <=> 3-Dehydrosphinganine + CoA + CO2 (R01281, EC 2.3.1.50). Catalysed by serine palmitoyltransferase: SPTLC1 (103798462), SPTLC3 (103801033), SPTLC2 (103809493).
2) 3-Dehydrosphinganine => Sphinganine. Sphinganine + NADP+ <=> 3-Dehydrosphinganine + NADPH + H+ (R02978, EC 1.1.1.102). Catalysed by 3-dehydrosphinganine reductase: KDSR (103798239).
3) Sphinganine => Dihydroceramide. Acyl-CoA + Sphinganine <=> CoA + Dihydroceramide (R06517, EC 2.3.1.291, 2.3.1.297, 2.3.1.298, 2.3.1.299). Catalysed by sphingoid base N-stearoyltransferase: CERS1 (103807133); sphingoid base N-palmitoyltransferase: CERS5 (103797040), CERS6 (103810631); very-long-chain ceramide synthase: CERS4 (103797877), CERS2 (103807076), 103807198; very-long-chain ceramide synthase / ultra-long-chain ceramide synthase: CERS3 (103806343).
4) Dihydroceramide => N-Acylsphingosine. Dihydroceramide + 2 Ferrocytochrome b5 + Oxygen + 2 H+ <=> N-Acylsphingosine + 2 Ferricytochrome b5 + 2 H2O (R06519, EC 1.14.19.17). Catalysed by sphingolipid 4-desaturase/C4-monooxygenase: DEGS1 (103808615), DEGS2 (103811485).
5) N-Acylsphingosine => Sphingosine. N-Acylsphingosine + H2O <=> Fatty acid + Sphingosine (R01494, EC 3.5.1.23). Catalysed by alkaline ceramidase: ACER2 (103797660), ACER1 (103807119); acid ceramidase: ASAH1 (103803226); neutral ceramidase: ASAH2 (103799100).

## Further reactions
- Dihydroceramide => Sphinganine. Dihydroceramide + H2O <=> Fatty acid + Sphinganine (R06518, EC 3.5.1.23). Catalysed by acid ceramidase: ASAH1; neutral ceramidase: ASAH2.
- Phytoceramide => Phytosphingosine. Phytoceramide + H2O <=> Fatty acid + Phytosphingosine (R06528, EC 3.5.1.23). Catalysed by acid ceramidase: ASAH1; neutral ceramidase: ASAH2.
- N-Acylsphingosine <=> Sphingomyelin. N-Acylsphingosine + Phosphatidylcholine <=> Sphingomyelin + 1,2-Diacyl-sn-glycerol (R08969, EC 2.7.8.27). Catalysed by sphingomyelin synthase / ceramide phosphoethanolamine synthase / phosphatidylethanolamine phospholipase C: SGMS2 (103811801).
- N-Acylsphingosine => Ceramide phosphoethanolamine. Phosphatidylethanolamine + N-Acylsphingosine <=> Ceramide phosphoethanolamine + 1,2-Diacyl-sn-glycerol (R13541, EC 2.7.8.48). Catalysed by sphingomyelin synthase / ceramide phosphoethanolamine synthase / phosphatidylethanolamine phospholipase C: SGMS2.
- Sphingosine => N-Acylsphingosine. Acyl-CoA + Sphingosine <=> CoA + N-Acylsphingosine (R01496, EC 2.3.1.291, 2.3.1.297, 2.3.1.298, 2.3.1.299). Catalysed by sphingoid base N-stearoyltransferase: CERS1; sphingoid base N-palmitoyltransferase: CERS5, CERS6; very-long-chain ceramide synthase: CERS4, CERS2, 103807198; very-long-chain ceramide synthase / ultra-long-chain ceramide synthase: CERS3.

Name of this pathway: Sphingolipid metabolism - Acanthisitta chloris (rifleman)
KEGG pathway achl00600
Class: Metabolism > Lipid metabolism

## Modules complete in this genome
- Lactosylceramide biosynthesis (M00066)
- Sphingosine biosynthesis (M00099)
- Sulfoglycolipids biosynthesis, ceramide/1-alkyl-2-acylglycerol => sulfatide/seminolipid (M00067)
- Ceramide biosynthesis (M00094)
